A KEGG organism pathway
Organism: Vallitalea pronyensis (Prokaryotes > Bacteria > Clostridia > Vallitalea)
The steps and any description are KEGG's general ones. This genome's genes are matched to them by orthology.

[Interactions and regulation (reference wiring, genes placed by orthology)]
  HZI73_08650 [acrA] binds HZI73_02085 [acrB]/HZI73_08655 [acrB].

[Genes]
  HZI73_06705: hypothetical protein [K08589; EC 3.4.22.37]
  cwlD (HZI73_00705): N-acetylmuramoyl-L-alanine amidase CwlD [K01448; EC 3.5.1.28]
  HZI73_05200: N-acetylmuramoyl-L-alanine amidase [K01448; EC 3.5.1.28]
  HZI73_05205: N-acetylmuramoyl-L-alanine amidase [K01448; EC 3.5.1.28]
  HZI73_03025: murein L,D-transpeptidase [K19236]
  HZI73_20805: L,D-transpeptidase family protein [K19236]
  HZI73_25405: trypsin-like peptidase domain-containing protein [K04771; EC 3.4.21.107]
  HZI73_08650: HlyD family efflux transporter periplasmic adaptor subunit [K03585]
  HZI73_02085: efflux RND transporter permease subunit [K18138]
  HZI73_08655: efflux RND transporter permease subunit [K18138]

This pathway is Cationic antimicrobial peptide (CAMP) resistance - Vallitalea pronyensis.
KEGG pathway vpy01503
Class: Human Diseases > Drug resistance: antimicrobial
